AGORA2 Klebsiella sp 1 1 55: Purine synthesis
Organism: Klebsiella sp 1 1 55
13 reactions and 13 genes.
Reactions are grouped by the subsystem they have in other AGORA2 strains.

reaction | equation | compartment | EC | gene rule | PMID
adenylsuccinate lyase | N6-(1,2-Dicarboxyethyl)-AMP <-> AMP + Fumarate | cytoplasm | 4.3.2.2 | 469608.3.peg.2287 or 469608.3.peg.235 | -
adenylosuccinate lyase | (S)-2-[5-Amino-1-(5-phospho-D-ribosyl)imidazole-4-carboxamido]succinate <-> 5-Amino-1-(5-Phospho-D-ribosyl)imidazole-4-carboxamide + Fumarate | cytoplasm | 4.3.2.2 | 469608.3.peg.2287 or 469608.3.peg.235 | -
Phosphoribosylaminoimidazolecarboxamide Formyltransferase | 10-Formyltetrahydrofolate + 5-Amino-1-(5-Phospho-D-ribosyl)imidazole-4-carboxamide <-> 5-Formamido-1-(5-phospho-D-ribosyl)imidazole-4-carboxamide + 5,6,7,8-Tetrahydrofolate | cytoplasm | 2.1.2.3 | 469608.3.5028_12.peg | -
IMP Cyclohydrolase | H2O + IMP <-> 5-Formamido-1-(5-phospho-D-ribosyl)imidazole-4-carboxamide | cytoplasm | 2.1.2.3, 3.5.4.10 | 469608.3.5028_12.peg | -
Glutamine Phosphoribosyldiphosphate Amidotransferase | L-glutamine + H2O + 5-Phospho-alpha-D-ribose 1-diphosphate -> L-glutamate + Diphosphate + 5-Phospho-beta-D-ribosylamine | cytoplasm | 2.4.2.14 | 469608.3.954.peg | -
phosphoribosylglycinamide synthetase | ATP + Glycine + 5-Phospho-beta-D-ribosylamine -> ADP + N1-(5-Phospho-D-ribosyl)glycinamide + H+ + phosphate | cytoplasm | 6.3.4.13 | 469608.3.5029.peg | -
phosphoribosylglycinamide formyltransferase, irreversible | 10-Formyltetrahydrofolate + N1-(5-Phospho-D-ribosyl)glycinamide -> N2-Formyl-N1-(5-phospho-D-ribosyl)glycinamide + H+ + 5,6,7,8-Tetrahydrofolate | cytoplasm | 2.1.2.2 | 469608.3.308_4.peg or 469608.3.84_3.peg | -
Phosphoribosylformylglycinamidine Synthase | ATP + N2-Formyl-N1-(5-phospho-D-ribosyl)glycinamide + L-glutamine + H2O -> ADP + 2-(Formamido)-N1-(5-phospho-D-ribosyl)acetamidine + L-glutamate + H+ + phosphate | cytoplasm | 6.3.5.3 | 469608.3.29_5_6.peg or 469608.3.29_5_6.peg | -
phosphoribosylaminoimidazole synthase | ATP + 2-(Formamido)-N1-(5-phospho-D-ribosyl)acetamidine -> ADP + 5-amino-1-(5-phospho-D-ribosyl)imidazole + 2 H+ + phosphate | cytoplasm | 6.3.3.1 | 469608.3.85_8.peg | -
Phosphoribosylaminoimidazole carboxylase | 5-amino-1-(5-phospho-D-ribosyl)imidazole + ATP + Bicarbonate -> 5-amino-1-(5-phospho-D-ribosyl)imidazole-4-carboxylate + ADP + H+ + phosphate | cytoplasm | 4.1.1.21 | 469608.3.2528_9.peg | -
phosphoribosylaminoimidazolesuccinocarboxamide synthase | 5-amino-1-(5-phospho-D-ribosyl)imidazole-4-carboxylate + L-aspartate + ATP -> (S)-2-[5-Amino-1-(5-phospho-D-ribosyl)imidazole-4-carboxamido]succinate + ADP + H+ + phosphate | cytoplasm | 6.3.2.6 | 469608.3.100_10.peg | -
GAR transformylase-T | ATP + Formate + N1-(5-Phospho-D-ribosyl)glycinamide -> ADP + N2-Formyl-N1-(5-phospho-D-ribosyl)glycinamide + H+ + phosphate | cytoplasm | 2.1.2.- | 469608.3.peg.308 | -
Insosine Kinase | ATP + Inosine -> ADP + H+ + IMP | cytoplasm | 2.7.1.73 | 469608.3.peg.2509 | -

Genes: 469608.3.peg.2287, 469608.3.peg.235, 469608.3.5028_12.peg, 469608.3.2528_9.peg, 469608.3.308_4.peg, 469608.3.84_3.peg, 469608.3.peg.308, 469608.3.954.peg, 469608.3.peg.2509, 469608.3.5029.peg, 469608.3.85_8.peg, 469608.3.100_10.peg, 469608.3.29_5_6.peg